Pentose phosphate pathway in Caldanaerobacter subterraneus sub tengcongensis MB4

Genome GCF_000007085.1 (Clostridia); 7 of 8 orthologous groups present.

- Zwf, Glucose-6-phosphate dehydrogenase (COG0364; EC 1.1.1.49): TTE_RS04850 (WP_011025377.1, 485 aa)
- Pgl, 6-phosphogluconolactonase (COG0363; EC 3.1.1.31): TTE_RS04940 (WP_011025392.1, 253 aa)
- Gnd, 6-phosphogluconate dehydrogenase (COG0362; EC 1.1.1.44): TTE_RS00960 (WP_011024695.1, 467 aa), TTE_RS09300 (WP_011026083.1, 469 aa)
- Rpe, Ribulose-5-phosphate 3-epimerase (COG0036; EC 5.1.3.1): TTE_RS00910 (WP_011024685.1, 214 aa), TTE_RS07160 (WP_011025758.1, 216 aa)
- RpiB, Ribose 5-phosphate isomerase B (COG0698; EC 5.3.1.6): TTE_RS14110 (WP_031314240.1, 148 aa)
- TktA, Transketolase (COG0021; EC 2.2.1.1): TTE_RS00935 (WP_011024690.1, 667 aa)
- TalB, Transaldolase (COG0176; EC 2.2.1.2): TTE_RS09190 (WP_009610592.1, 216 aa)
Not found in this genome: RpiA (COG0120)
